Organism: Mus musculus (translated from human by orthology)
Evidence: text mining, prediction, high-throughput screens or automatic expansion of pathway diagrams; not curated as such by hand

Text-mined or predicted regulation:
- Atm (Serine-protein kinase ATM) acts on [this gene product] [REACH, RLIMS-P, Sparser; PMID 23592782, 24667170]
- Transcription factors without a cited paper, each regulates transcription of [this gene product]: Brf2, Snapc4 [ReMap, DoRothEA confidence D]; Ets1, Fos [PAZAR, DoRothEA confidence D]

Target: Bora
Identifier: Q8BS90
Protein name: Protein aurora borealis